Pathway: Biosynthesis of unsaturated fatty acids - Vigna angularis (adzuki bean)
KEGG pathway var01040
Organism: Vigna angularis (adzuki bean) (Eukaryotes > Plants > Eudicots > Pea family)
The steps and any description are KEGG's general ones. This genome's genes are matched to them by orthology.
Class: Metabolism > Lipid metabolism

[beta-Oxidation, peroxisome, VLCFA (module M00861, partly present)]
1. (6Z,9Z,12Z,15Z,18Z,21Z)-Tetracosahexaenoyl-CoA => (2E,6Z,9Z,12Z,15Z,18Z,21Z)-Tetracosaheptaenoyl-CoA. (6Z,9Z,12Z,15Z,18Z,21Z)-Tetracosahexaenoyl-CoA + Oxygen <=> (2E,6Z,9Z,12Z,15Z,18Z,21Z)-Tetracosaheptaenoyl-CoA + Hydrogen peroxide (R07934, EC 1.3.3.6). Catalysed by acyl-CoA oxidase: 108336013, 108340382, 108340383, 108344114, 108344951, 108347519.
2. (2E,6Z,9Z,12Z,15Z,18Z,21Z)-Tetracosaheptaenoyl-CoA => (3R,6Z,9Z,12Z,15Z,18Z,21Z)-3-Hydroxytetracosahexaenoyl-CoA. Reaction R07935. No gene is listed for this step.
3. (3R,6Z,9Z,12Z,15Z,18Z,21Z)-3-Hydroxytetracosahexaenoyl-CoA => (6Z,9Z,12Z,15Z,18Z,21Z)-3-Oxotetracosahexaenoyl-CoA. Reaction R07936. No gene is listed for this step.
4. (6Z,9Z,12Z,15Z,18Z,21Z)-3-Oxotetracosahexaenoyl-CoA => (4Z,7Z,10Z,13Z,16Z,19Z)-Docosahexaenoyl-CoA. (4Z,7Z,10Z,13Z,16Z,19Z)-Docosahexaenoyl-CoA + Acetyl-CoA <=> CoA + (6Z,9Z,12Z,15Z,18Z,21Z)-3-Oxotetracosahexaenoyl-CoA (R07937, EC 2.3.1.16). Catalysed by acetyl-CoA acyltransferase 1: 108326422.
5. New starting compound: (6Z,9Z,12Z,15Z,18Z)-Tetracosapentaenoyl-CoA => (2E,6Z,9Z,12Z,15Z,18Z)-Tetracosahexaenoyl-CoA. (6Z,9Z,12Z,15Z,18Z)-Tetracosapentaenoyl-CoA + Oxygen <=> (2E,6Z,9Z,12Z,15Z,18Z)-Tetracosahexaenoyl-CoA + Hydrogen peroxide (R07950, EC 1.3.3.6). Catalysed by acyl-CoA oxidase: 108336013, 108340382, 108340383, 108344114, 108344951, 108347519.
6. (2E,6Z,9Z,12Z,15Z,18Z)-Tetracosahexaenoyl-CoA => (3R,6Z,9Z,12Z,15Z,18Z)-3-Hydroxytetracosapentaenoyl-CoA. Reaction R07951. No gene is listed for this step.
7. (3R,6Z,9Z,12Z,15Z,18Z)-3-Hydroxytetracosapentaenoyl-CoA => (6Z,9Z,12Z,15Z,18Z)-3-Oxotetracosapentaenoyl-CoA. Reaction R07952. No gene is listed for this step.
8. (6Z,9Z,12Z,15Z,18Z)-3-Oxotetracosapentaenoyl-CoA => (4Z,7Z,10Z,13Z,16Z)-Docosapentaenoyl-CoA. (4Z,7Z,10Z,13Z,16Z)-Docosapentaenoyl-CoA + Acetyl-CoA <=> CoA + (6Z,9Z,12Z,15Z,18Z)-3-Oxotetracosapentaenoyl-CoA (R07953, EC 2.3.1.16). Catalysed by acetyl-CoA acyltransferase 1: 108326422.

[Further reactions]
(4Z,7Z,10Z,13Z,16Z,19Z)-Docosahexaenoyl-CoA => (4Z,7Z,10Z,13Z,16Z,19Z)-Docosahexaenoic acid. (4Z,7Z,10Z,13Z,16Z,19Z)-Docosahexaenoyl-CoA + H2O <=> CoA + (4Z,7Z,10Z,13Z,16Z,19Z)-Docosahexaenoic acid (R08180, EC 3.1.2.2). Catalysed by acyl-coenzyme A thioesterase 1/2/4: 108321169, 108321188.
Palmitoyl-CoA => Hexadecanoic acid. Palmitoyl-CoA + H2O <=> CoA + Hexadecanoic acid (R01274, EC 3.1.2.2). Catalysed by acyl-coenzyme A thioesterase 1/2/4: 108321169, 108321188.
Octadecanoyl-[acyl-carrier protein] => Oleoyl-[acyl-carrier protein]. Octadecanoyl-[acyl-carrier protein] + 2 Reduced ferredoxin + Oxygen + 2 H+ <=> Oleoyl-[acyl-carrier protein] + 2 Oxidized ferredoxin + 2 H2O (R03370, EC 1.14.19.2). Catalysed by acyl-[acyl-carrier protein] desaturase: 108319848, 108337107, 108338285.
3-Oxostearoyl-CoA + NADPH + H+ => NADP+ + 3-Hydroxyoctadecanoyl-CoA. 3-Oxostearoyl-CoA + NADPH + H+ <=> 3-Hydroxyoctadecanoyl-CoA + NADP+ (R07759, EC 1.1.1.330). Catalysed by 17beta-estradiol 17-dehydrogenase / very-long-chain 3-oxoacyl-CoA reductase: 108326779, 108328129, 108338600.
3-Hydroxyoctadecanoyl-CoA => (2E)-Octadecenoyl-CoA. 3-Hydroxyoctadecanoyl-CoA <=> (2E)-Octadecenoyl-CoA + H2O (R07760, EC 4.2.1.134). Catalysed by very-long-chain (3R)-3-hydroxyacyl-CoA dehydratase: 108319827, 108323452, 108332862.
NADPH + H+ + (2E)-Octadecenoyl-CoA => Stearoyl-CoA. (2E)-Octadecenoyl-CoA + NADPH + H+ <=> Stearoyl-CoA + NADP+ (R07761, EC 1.3.1.93). Catalysed by very-long-chain enoyl-CoA reductase: 108337072.
Oleoyl-CoA => (9Z)-Octadecenoic acid. Oleoyl-CoA + H2O <=> CoA + (9Z)-Octadecenoic acid (R08176, EC 3.1.2.2). Catalysed by acyl-coenzyme A thioesterase 1/2/4: 108321169, 108321188.
Links Oleoyl-CoA and Linoleoyl-CoA. Oleoyl-CoA + 2 Ferrocytochrome b5 + Oxygen + 2 H+ <=> Linoleoyl-CoA + 2 Ferricytochrome b5 + 2 H2O (R11043, EC 1.14.19.6). Catalysed by omega-6 fatty acid desaturase / acyl-lipid omega-6 desaturase (Delta-12 desaturase): 108323476, 108325188, 108325364.
gamma-Linolenoyl-CoA => (6Z,9Z,12Z)-Octadecatrienoic acid. gamma-Linolenoyl-CoA + H2O <=> CoA + (6Z,9Z,12Z)-Octadecatrienoic acid (R08181, EC 3.1.2.2). Catalysed by acyl-coenzyme A thioesterase 1/2/4: 108321169, 108321188.
Linoleoyl-CoA => Linoleate. Linoleoyl-CoA + H2O <=> CoA + Linoleate (R08177, EC 3.1.2.2). Catalysed by acyl-coenzyme A thioesterase 1/2/4: 108321169, 108321188.
(9Z,12Z,15Z)-Octadecatrienoyl-CoA => (9Z,12Z,15Z)-Octadecatrienoic acid. (9Z,12Z,15Z)-Octadecatrienoyl-CoA + H2O <=> CoA + (9Z,12Z,15Z)-Octadecatrienoic acid (R08178, EC 3.1.2.2). Catalysed by acyl-coenzyme A thioesterase 1/2/4: 108321169, 108321188.
Stearoyl-CoA => Octadecanoic acid. Stearoyl-CoA + H2O <=> CoA + Octadecanoic acid (R08174, EC 3.1.2.2). Catalysed by acyl-coenzyme A thioesterase 1/2/4: 108321169, 108321188.
Eicosanoyl-CoA => Icosanoic acid. Eicosanoyl-CoA + H2O <=> CoA + Icosanoic acid (R08175, EC 3.1.2.2). Catalysed by acyl-coenzyme A thioesterase 1/2/4: 108321169, 108321188.
(5Z,8Z,11Z,14Z,17Z)-Icosapentaenoyl-CoA => (5Z,8Z,11Z,14Z,17Z)-Icosapentaenoic acid. (5Z,8Z,11Z,14Z,17Z)-Icosapentaenoyl-CoA + H2O <=> CoA + (5Z,8Z,11Z,14Z,17Z)-Icosapentaenoic acid (R08179, EC 3.1.2.2). Catalysed by acyl-coenzyme A thioesterase 1/2/4: 108321169, 108321188.
8,11,14-Eicosatrienoyl-CoA => Dihomo-gamma-linolenate. 8,11,14-Eicosatrienoyl-CoA + H2O <=> CoA + Dihomo-gamma-linolenate (R08182, EC 3.1.2.2). Catalysed by acyl-coenzyme A thioesterase 1/2/4: 108321169, 108321188.
Arachidonyl-CoA => Arachidonate. Arachidonyl-CoA + H2O <=> CoA + Arachidonate (R08183, EC 3.1.2.2). Catalysed by acyl-coenzyme A thioesterase 1/2/4: 108321169, 108321188.

[Modules complete in this genome]
Fatty acid elongation in endoplasmic reticulum (M00415)
